Organism: Corynebacterium sanguinis. Proteins placed by automatic annotation (unreviewed entries).

Member: pyridoxal 5'-phosphate synthase (glutamine hydrolyzing) (EC 4.3.3.6). Genes: pdxS (H0H28_03575, A0A6C1U0M7)
  aldehydo-D-ribose 5-phosphate + D-glyceraldehyde 3-phosphate + L-glutamine = pyridoxal 5'-phosphate + L-glutamate + phosphate + 3 H2O + H(+) [RHEA:31507]
Member: pyridoxal 5'-phosphate synthase (glutamine hydrolyzing) (EC 4.3.3.6); glutaminase (EC 3.5.1.2). Genes: pdxT (H0H28_03570, A0A838WQ91)
  aldehydo-D-ribose 5-phosphate + D-glyceraldehyde 3-phosphate + L-glutamine = pyridoxal 5'-phosphate + L-glutamate + phosphate + 3 H2O + H(+) [RHEA:31507]
  L-glutamine + H2O = L-glutamate + NH4(+) [RHEA:15889]

Pathway: pyridoxal 5'-phosphate biosynthesis (cofactor biosynthesis) in Corynebacterium sanguinis.
